Pathway: Valine, leucine and isoleucine biosynthesis - Klebsiella oxytoca KONIH1
KEGG pathway kok00290
Organism: Klebsiella oxytoca KONIH1 (Prokaryotes > Bacteria > Enterobacteria > Klebsiella)
Genes are placed on KEGG's reference pathway by orthology. The organism may not use every step.
Class: Metabolism > Amino acid metabolism

Valine/isoleucine biosynthesis, pyruvate => valine / 2-oxobutanoate => isoleucine (module M00019, complete in this genome):
(1) Pyruvate => (S)-2-Acetolactate. (S)-2-Acetolactate + CO2 <=> 2 Pyruvate (R00226, EC 2.2.1.6). Catalysed by acetolactate synthase I/II/III large subunit: KONIH1_29020, KONIH1_04600, KONIH1_16435, KONIH1_00890; acetolactate synthase I/III small subunit: KONIH1_29015, ilvH (KONIH1_04605); acetolactate synthase II small subunit: ilvM (KONIH1_00895).
(2) (S)-2-Acetolactate <=> 3-Hydroxy-3-methyl-2-oxobutanoic acid (R05071, EC 1.1.1.86). Catalysed by ketol-acid reductoisomerase: KONIH1_00920.
(3) 3-Hydroxy-3-methyl-2-oxobutanoic acid <=> (R)-2,3-Dihydroxy-3-methylbutanoate. (R)-2,3-Dihydroxy-3-methylbutanoate + NADP+ <=> 3-Hydroxy-3-methyl-2-oxobutanoic acid + NADPH + H+ (R04440, EC 1.1.1.86). Catalysed by ketol-acid reductoisomerase: KONIH1_00920.
  Alternative to steps 2-3: (S)-2-Acetolactate => (R)-2,3-Dihydroxy-3-methylbutanoate. (R)-2,3-Dihydroxy-3-methylbutanoate + NADP+ <=> (S)-2-Acetolactate + NADPH + H+ (R04439, EC 1.1.1.86). Catalysed by ketol-acid reductoisomerase: KONIH1_00920.
(4) (R)-2,3-Dihydroxy-3-methylbutanoate => 3-Methyl-2-oxobutanoic acid. (R)-2,3-Dihydroxy-3-methylbutanoate <=> 3-Methyl-2-oxobutanoic acid + H2O (R04441, EC 4.2.1.9). Catalysed by dihydroxy-acid dehydratase: KONIH1_00905.
(5) 3-Methyl-2-oxobutanoic acid => L-Valine. L-Valine + 2-Oxoglutarate <=> 3-Methyl-2-oxobutanoic acid + L-Glutamate (R01214, EC 2.6.1.42). Catalysed by branched-chain amino acid aminotransferase: KONIH1_00900, KONIH1_10590.
(6) New starting compound: 2-Oxobutanoate => (S)-2-Aceto-2-hydroxybutanoate. Pyruvate + 2-Oxobutanoate <=> (S)-2-Aceto-2-hydroxybutanoate + CO2 (R08648, EC 2.2.1.6). Catalysed by acetolactate synthase I/II/III large subunit: KONIH1_29020, KONIH1_04600, KONIH1_16435, KONIH1_00890; acetolactate synthase I/III small subunit: KONIH1_29015, ilvH; acetolactate synthase II small subunit: ilvM.
(7) (S)-2-Aceto-2-hydroxybutanoate <=> (R)-3-Hydroxy-3-methyl-2-oxopentanoate (R05069, EC 1.1.1.86). Catalysed by ketol-acid reductoisomerase: KONIH1_00920.
(8) (R)-3-Hydroxy-3-methyl-2-oxopentanoate <=> (R)-2,3-Dihydroxy-3-methylpentanoate. (R)-2,3-Dihydroxy-3-methylpentanoate + NADP+ <=> (R)-3-Hydroxy-3-methyl-2-oxopentanoate + NADPH + H+ (R05068, EC 1.1.1.86). Catalysed by ketol-acid reductoisomerase: KONIH1_00920.
(9) (R)-2,3-Dihydroxy-3-methylpentanoate => (S)-3-Methyl-2-oxopentanoic acid. (R)-2,3-Dihydroxy-3-methylpentanoate <=> (S)-3-Methyl-2-oxopentanoic acid + H2O (R05070, EC 4.2.1.9). Catalysed by dihydroxy-acid dehydratase: KONIH1_00905.
(10) (S)-3-Methyl-2-oxopentanoic acid => L-Isoleucine. L-Isoleucine + 2-Oxoglutarate <=> (S)-3-Methyl-2-oxopentanoic acid + L-Glutamate (R02199, EC 2.6.1.42). Catalysed by branched-chain amino acid aminotransferase: KONIH1_00900, KONIH1_10590.

Leucine biosynthesis, 2-oxoisovalerate => 2-oxoisocaproate (module M00432, complete in this genome):
(1) 3-Methyl-2-oxobutanoic acid + Acetyl-CoA => alpha-Isopropylmalate. alpha-Isopropylmalate + CoA <=> Acetyl-CoA + 3-Methyl-2-oxobutanoic acid + H2O (R01213, EC 2.3.3.13). Catalysed by 2-isopropylmalate synthase: KONIH1_04590, KONIH1_22785.
(2) alpha-Isopropylmalate <=> (2R,3S)-3-Isopropylmalate. alpha-Isopropylmalate <=> 2-Isopropylmaleate + H2O (R03968, EC 4.2.1.33). Catalysed by 3-isopropylmalate/(R)-2-methylmalate dehydratase large subunit: KONIH1_04580; 3-isopropylmalate/(R)-2-methylmalate dehydratase small subunit: leuD (KONIH1_04575). Then: (2R,3S)-3-Isopropylmalate <=> 2-Isopropylmaleate + H2O (R04001, EC 4.2.1.33). Catalysed by 3-isopropylmalate/(R)-2-methylmalate dehydratase large subunit: KONIH1_04580; 3-isopropylmalate/(R)-2-methylmalate dehydratase small subunit: leuD.
(3) (2R,3S)-3-Isopropylmalate => 4-Methyl-2-oxopentanoate. (2R,3S)-3-Isopropylmalate + NAD+ <=> (2S)-2-Isopropyl-3-oxosuccinate + NADH + H+ (R04426, EC 1.1.1.85). Catalysed by 3-isopropylmalate dehydrogenase: KONIH1_04585. Then: 4-Methyl-2-oxopentanoate + CO2 <=> (2S)-2-Isopropyl-3-oxosuccinate (R01652). Non-enzymatic.

Isoleucine biosynthesis, pyruvate => 2-oxobutanoate (module M00535, partly present):
(1) Pyruvate => (R)-2-Methylmalate. Reaction R07399. No gene is listed for this step.
(2) (R)-2-Methylmalate => 2-Methylmaleate. (R)-2-Methylmalate <=> 2-Methylmaleate + H2O (R03896, EC 4.2.1.35). Catalysed by 3-isopropylmalate/(R)-2-methylmalate dehydratase large subunit: KONIH1_04580; 3-isopropylmalate/(R)-2-methylmalate dehydratase small subunit: leuD.
(3) 2-Methylmaleate => D-erythro-3-Methylmalate. 2-Methylmaleate + H2O <=> D-erythro-3-Methylmalate (R03898, EC 4.2.1.35). Catalysed by 3-isopropylmalate/(R)-2-methylmalate dehydratase large subunit: KONIH1_04580; 3-isopropylmalate/(R)-2-methylmalate dehydratase small subunit: leuD.
(4) D-erythro-3-Methylmalate => 2-Oxobutanoate. 2-Oxobutanoate + CO2 + NADH + H+ <=> D-erythro-3-Methylmalate + NAD+ (R00994, EC 1.1.1.85). Catalysed by 3-isopropylmalate dehydrogenase: KONIH1_04585.

Further reactions:
  L-Threonine => 2-Oxobutanoate. L-Threonine <=> 2-Oxobutanoate + Ammonia (R00996, EC 4.3.1.19). Catalysed by threonine dehydratase: KONIH1_00910.
  3-Methyl-2-oxobutanoic acid <=> L-Valine. L-Valine + Pyruvate <=> 3-Methyl-2-oxobutanoic acid + L-Alanine (R01215, EC 2.6.1.66). Catalysed by valine--pyruvate aminotransferase: avtA (KONIH1_28190); alanine-synthesizing transaminase: KONIH1_20615.
  L-Leucine <=> 4-Methyl-2-oxopentanoate. L-Leucine + 2-Oxoglutarate <=> 4-Methyl-2-oxopentanoate + L-Glutamate (R01090, EC 2.6.1.42). Catalysed by branched-chain amino acid aminotransferase: KONIH1_00900, KONIH1_10590.

Modules complete in this genome:
  Valine/isoleucine biosynthesis, pyruvate => valine / 2-oxobutanoate => isoleucine (M00019)
  Isoleucine biosynthesis, threonine => 2-oxobutanoate => isoleucine (M00570)
  Leucine biosynthesis, 2-oxoisovalerate => 2-oxoisocaproate (M00432)
